Aromatic amino acid biosynthesis in Microbulbifer agarilyticus GP101

Genome GCF_001999945.1 (Gammaproteobacteria); 18 of 23 orthologous groups present.

- AroG1, 3-deoxy-D-arabino-heptulosonate 7-phosphate (DAHP) synthase (COG0722; EC 2.5.1.54): Mag101_RS09055 (WP_077403775.1, 357 aa)
  D-erythrose 4-phosphate + phosphoenolpyruvate + H2O = 7-phospho-2-dehydro-3-deoxy-D-arabino-heptonate + phosphate
- AroG2, 3-deoxy-D-arabino-heptulosonate 7-phosphate (DAHP) synthase (COG3200; EC 2.5.1.54): Mag101_RS09395 (WP_077403935.1, 465 aa)
  D-erythrose 4-phosphate + phosphoenolpyruvate + H2O = 7-phospho-2-dehydro-3-deoxy-D-arabino-heptonate + phosphate
- AroB, 3-dehydroquinate synthetase (COG0337; EC 4.2.3.4): Mag101_RS01350 (WP_077399727.1, 361 aa)
  7-phospho-2-dehydro-3-deoxy-D-arabino-heptonate = 3-dehydroquinate + phosphate
- AroQ, 3-dehydroquinate dehydratase (COG0757; EC 4.2.1.10): Mag101_RS15720 (WP_077407181.1, 145 aa)
  3-dehydroquinate = 3-dehydroshikimate + H2O
- AroE, Shikimate 5-dehydrogenase (COG0169; EC 1.1.1.25): Mag101_RS00130 (WP_077399100.1, 279 aa)
  shikimate + NADP(+) = 3-dehydroshikimate + NADPH + H(+)
- AroK, Shikimate kinase (COG0703; EC 2.7.1.71): Mag101_RS01345 (WP_232325088.1, 163 aa), Mag101_RS10235 (WP_077404356.1, 169 aa)
  shikimate + ATP = 3-phosphoshikimate + ADP + H(+)
- AroA, 5-enolpyruvylshikimate-3-phosphate synthase (COG0128; EC 2.5.1.19): Mag101_RS10100 (WP_077404281.1, 755 aa)
  3-phosphoshikimate + phosphoenolpyruvate = 5-O-(1-carboxyvinyl)-3-phosphoshikimate + phosphate
- AroC, Chorismate synthase (COG0082; EC 4.2.3.5): Mag101_RS11605 (WP_077405086.1, 366 aa)
  5-O-(1-carboxyvinyl)-3-phosphoshikimate = chorismate + phosphate
- PheA, Chorismate mutase (COG1605; EC 5.4.99.5): Mag101_RS10105 (WP_077404284.1, 367 aa)
  chorismate = prephenate
- PheA2, Prephenate dehydratase (COG0077; EC 4.2.1.51): Mag101_RS10105 (WP_077404284.1, 367 aa)
  prephenate + H(+) = 3-phenylpyruvate + CO2 + H2O
- TyrA, Prephenate dehydrogenase (COG0287; EC 1.3.1.12): Mag101_RS10100 (WP_077404281.1, 755 aa)
  prephenate + NAD(+) = 3-(4-hydroxyphenyl)pyruvate + CO2 + NADH
- TrpE, Anthranilate/para-aminobenzoate synthases component I (COG0147): Mag101_RS02080 (WP_077400109.1, 493 aa), Mag101_RS08700 (WP_232324964.1, 444 aa)
- PabA, Anthranilate/para-aminobenzoate synthase component II (glutamine amidotransferase) (COG0512): Mag101_RS02090 (WP_077400115.1, 192 aa)
- TrpD, Anthranilate phosphoribosyltransferase glycosyltransferase domain (COG0547; EC 2.4.2.18): Mag101_RS02095 (WP_077400118.1, 344 aa)
  N-(5-phospho-beta-D-ribosyl)anthranilate + diphosphate = 5-phospho-alpha-D-ribose 1-diphosphate + anthranilate
- TrpF, Phosphoribosylanthranilate isomerase (COG0135; EC 5.3.1.24): Mag101_RS11555 (WP_077405055.1, 220 aa)
  N-(5-phospho-beta-D-ribosyl)anthranilate = 1-(2-carboxyphenylamino)-1-deoxy-D-ribulose 5-phosphate
- TrpC, Indole-3-glycerol phosphate synthase (COG0134; EC 4.1.1.48): Mag101_RS02100 (WP_077400121.1, 264 aa)
  1-(2-carboxyphenylamino)-1-deoxy-D-ribulose 5-phosphate + H(+) = (1S,2R)-1-C-(indol-3-yl)glycerol 3-phosphate + CO2 + H2O
- TrpA, Tryptophan synthase alpha chain (COG0159; EC 4.2.1.20): Mag101_RS11545 (WP_077405049.1, 270 aa)
  (1S,2R)-1-C-(indol-3-yl)glycerol 3-phosphate + L-serine = D-glyceraldehyde 3-phosphate + L-tryptophan + H2O
- TrpB, Tryptophan synthase beta chain (COG0133; EC 4.2.1.20): Mag101_RS11550 (WP_077405052.1, 406 aa)
  (1S,2R)-1-C-(indol-3-yl)glycerol 3-phosphate + L-serine = D-glyceraldehyde 3-phosphate + L-tryptophan + H2O
Not found in this genome: AroGA (COG2876), AroD (COG0710), AroK2 (COG1685), AroH (COG4401), TrpB2 (COG1350)
